Regulon: FANhyb_rscf00000269.1.g00009.1 targets (part 4 of 7)
Species: Fragaria x ananassa
Database: PlantRegMap
Method: promoter scan with the factor's binding motif, no further support

Genes with the motif in their promoter, continued:
FANhyb_rscf00000107.1.g00011.1 FANhyb_rscf00000107.1.g00013.1 FANhyb_rscf00000107.1.g00014.1 FANhyb_rscf00000107.1.g00017.1 FANhyb_rscf00000108.1.g00007.1 FANhyb_rscf00000108.1.g00010.1 FANhyb_rscf00000108.1.g00011.1 FANhyb_rscf00000108.1.g00015.1 FANhyb_rscf00000109.1.g00009.1 FANhyb_rscf00000109.1.g00018.1 FANhyb_rscf00000109.1.g00019.1 FANhyb_rscf00000109.1.g00020.1 FANhyb_rscf00000110.1.g00005.1 FANhyb_rscf00000110.1.g00009.1 FANhyb_rscf00000110.1.g00014.1 FANhyb_rscf00000110.1.g00022.1 FANhyb_rscf00000111.1.g00002.1 FANhyb_rscf00000111.1.g00005.1 FANhyb_rscf00000111.1.g00009.1 FANhyb_rscf00000112.1.g00005.1 FANhyb_rscf00000112.1.g00008.1 FANhyb_rscf00000112.1.g00009.1 FANhyb_rscf00000112.1.g00011.1 FANhyb_rscf00000112.1.g00016.1 FANhyb_rscf00000112.1.g00017.1
FANhyb_rscf00000113.1.g00004.1 FANhyb_rscf00000113.1.g00019.1 FANhyb_rscf00000113.1.g00023.1 FANhyb_rscf00000114.1.g00004.1 FANhyb_rscf00000114.1.g00005.1 FANhyb_rscf00000114.1.g00007.1 FANhyb_rscf00000114.1.g00008.1 FANhyb_rscf00000114.1.g00017.1 FANhyb_rscf00000115.1.g00002.1 FANhyb_rscf00000115.1.g00004.1 FANhyb_rscf00000115.1.g00008.1 FANhyb_rscf00000115.1.g00010.1 FANhyb_rscf00000115.1.g00012.1 FANhyb_rscf00000116.1.g00003.1 FANhyb_rscf00000116.1.g00004.1 FANhyb_rscf00000116.1.g00010.1 FANhyb_rscf00000116.1.g00015.1 FANhyb_rscf00000117.1.g00002.1 FANhyb_rscf00000117.1.g00003.1 FANhyb_rscf00000117.1.g00004.1 FANhyb_rscf00000117.1.g00005.1 FANhyb_rscf00000117.1.g00010.1 FANhyb_rscf00000117.1.g00011.1 FANhyb_rscf00000117.1.g00012.1 FANhyb_rscf00000118.1.g00002.1
FANhyb_rscf00000118.1.g00003.1 FANhyb_rscf00000118.1.g00005.1 FANhyb_rscf00000118.1.g00006.1 FANhyb_rscf00000118.1.g00007.1 FANhyb_rscf00000119.1.g00009.1 FANhyb_rscf00000119.1.g00010.1 FANhyb_rscf00000119.1.g00012.1 FANhyb_rscf00000120.1.g00002.1 FANhyb_rscf00000120.1.g00005.1 FANhyb_rscf00000120.1.g00006.1 FANhyb_rscf00000120.1.g00007.1 FANhyb_rscf00000120.1.g00010.1 FANhyb_rscf00000120.1.g00011.1 FANhyb_rscf00000120.1.g00013.1 FANhyb_rscf00000120.1.g00014.1 FANhyb_rscf00000120.1.g00016.1 FANhyb_rscf00000121.1.g00002.1 FANhyb_rscf00000121.1.g00004.1 FANhyb_rscf00000121.1.g00010.1 FANhyb_rscf00000121.1.g00011.1 FANhyb_rscf00000121.1.g00012.1 FANhyb_rscf00000121.1.g00014.1 FANhyb_rscf00000122.1.g00001.1 FANhyb_rscf00000122.1.g00003.1 FANhyb_rscf00000122.1.g00006.1
FANhyb_rscf00000122.1.g00010.1 FANhyb_rscf00000122.1.g00013.1 FANhyb_rscf00000122.1.g00014.1 FANhyb_rscf00000122.1.g00015.1 FANhyb_rscf00000122.1.g00017.1 FANhyb_rscf00000122.1.g00018.1 FANhyb_rscf00000123.1.g00003.1 FANhyb_rscf00000123.1.g00004.1 FANhyb_rscf00000123.1.g00006.1 FANhyb_rscf00000123.1.g00007.1 FANhyb_rscf00000123.1.g00011.1 FANhyb_rscf00000123.1.g00012.1 FANhyb_rscf00000123.1.g00020.1 FANhyb_rscf00000123.1.g00022.1 FANhyb_rscf00000123.1.g00023.1 FANhyb_rscf00000123.1.g00024.1 FANhyb_rscf00000124.1.g00004.1 FANhyb_rscf00000124.1.g00006.1 FANhyb_rscf00000124.1.g00010.1 FANhyb_rscf00000124.1.g00012.1 FANhyb_rscf00000124.1.g00014.1 FANhyb_rscf00000124.1.g00015.1 FANhyb_rscf00000125.1.g00009.1 FANhyb_rscf00000126.1.g00001.1 FANhyb_rscf00000126.1.g00002.1
FANhyb_rscf00000126.1.g00006.1 FANhyb_rscf00000126.1.g00007.1 FANhyb_rscf00000126.1.g00009.1 FANhyb_rscf00000126.1.g00014.1 FANhyb_rscf00000126.1.g00015.1 FANhyb_rscf00000127.1.g00004.1 FANhyb_rscf00000128.1.g00007.1 FANhyb_rscf00000128.1.g00014.1 FANhyb_rscf00000129.1.g00014.1 FANhyb_rscf00000129.1.g00015.1 FANhyb_rscf00000130.1.g00001.1 FANhyb_rscf00000130.1.g00002.1 FANhyb_rscf00000130.1.g00010.1 FANhyb_rscf00000131.1.g00004.1 FANhyb_rscf00000131.1.g00005.1 FANhyb_rscf00000131.1.g00006.1 FANhyb_rscf00000131.1.g00019.1 FANhyb_rscf00000132.1.g00005.1 FANhyb_rscf00000132.1.g00006.1 FANhyb_rscf00000132.1.g00008.1 FANhyb_rscf00000132.1.g00009.1 FANhyb_rscf00000132.1.g00012.1 FANhyb_rscf00000133.1.g00006.1 FANhyb_rscf00000133.1.g00007.1 FANhyb_rscf00000133.1.g00009.1
FANhyb_rscf00000133.1.g00010.1 FANhyb_rscf00000134.1.g00001.1 FANhyb_rscf00000134.1.g00003.1 FANhyb_rscf00000134.1.g00005.1 FANhyb_rscf00000134.1.g00008.1 FANhyb_rscf00000134.1.g00009.1 FANhyb_rscf00000134.1.g00012.1 FANhyb_rscf00000134.1.g00015.1 FANhyb_rscf00000134.1.g00017.1 FANhyb_rscf00000134.1.g00019.1 FANhyb_rscf00000134.1.g00021.1 FANhyb_rscf00000135.1.g00008.1 FANhyb_rscf00000135.1.g00011.1 FANhyb_rscf00000135.1.g00012.1 FANhyb_rscf00000135.1.g00013.1 FANhyb_rscf00000135.1.g00014.1 FANhyb_rscf00000136.1.g00003.1 FANhyb_rscf00000136.1.g00007.1 FANhyb_rscf00000136.1.g00012.1 FANhyb_rscf00000136.1.g00015.1 FANhyb_rscf00000136.1.g00016.1 FANhyb_rscf00000136.1.g00017.1 FANhyb_rscf00000137.1.g00005.1 FANhyb_rscf00000137.1.g00006.1 FANhyb_rscf00000137.1.g00009.1
FANhyb_rscf00000137.1.g00010.1 FANhyb_rscf00000138.1.g00001.1 FANhyb_rscf00000138.1.g00005.1 FANhyb_rscf00000138.1.g00007.1 FANhyb_rscf00000138.1.g00013.1 FANhyb_rscf00000139.1.g00001.1 FANhyb_rscf00000139.1.g00003.1 FANhyb_rscf00000139.1.g00004.1 FANhyb_rscf00000139.1.g00012.1 FANhyb_rscf00000139.1.g00014.1 FANhyb_rscf00000140.1.g00005.1 FANhyb_rscf00000140.1.g00010.1 FANhyb_rscf00000141.1.g00003.1 FANhyb_rscf00000141.1.g00011.1 FANhyb_rscf00000142.1.g00005.1 FANhyb_rscf00000142.1.g00008.1 FANhyb_rscf00000142.1.g00009.1 FANhyb_rscf00000142.1.g00017.1 FANhyb_rscf00000142.1.g00018.1 FANhyb_rscf00000143.1.g00003.1 FANhyb_rscf00000143.1.g00012.1 FANhyb_rscf00000144.1.g00007.1 FANhyb_rscf00000144.1.g00008.1 FANhyb_rscf00000144.1.g00010.1 FANhyb_rscf00000145.1.g00002.1
FANhyb_rscf00000145.1.g00003.1 FANhyb_rscf00000145.1.g00006.1 FANhyb_rscf00000145.1.g00007.1 FANhyb_rscf00000145.1.g00011.1 FANhyb_rscf00000145.1.g00012.1 FANhyb_rscf00000145.1.g00013.1 FANhyb_rscf00000146.1.g00009.1 FANhyb_rscf00000146.1.g00010.1 FANhyb_rscf00000147.1.g00002.1 FANhyb_rscf00000147.1.g00004.1 FANhyb_rscf00000147.1.g00008.1 FANhyb_rscf00000147.1.g00009.1 FANhyb_rscf00000147.1.g00015.1 FANhyb_rscf00000148.1.g00004.1 FANhyb_rscf00000148.1.g00005.1 FANhyb_rscf00000148.1.g00006.1 FANhyb_rscf00000148.1.g00007.1 FANhyb_rscf00000148.1.g00008.1 FANhyb_rscf00000148.1.g00012.1 FANhyb_rscf00000148.1.g00014.1 FANhyb_rscf00000149.1.g00005.1 FANhyb_rscf00000149.1.g00006.1 FANhyb_rscf00000149.1.g00007.1 FANhyb_rscf00000149.1.g00011.1 FANhyb_rscf00000149.1.g00013.1
FANhyb_rscf00000149.1.g00015.1 FANhyb_rscf00000149.1.g00019.1 FANhyb_rscf00000150.1.g00008.1 FANhyb_rscf00000151.1.g00003.1 FANhyb_rscf00000151.1.g00010.1 FANhyb_rscf00000151.1.g00016.1 FANhyb_rscf00000152.1.g00001.1 FANhyb_rscf00000152.1.g00005.1 FANhyb_rscf00000152.1.g00006.1 FANhyb_rscf00000152.1.g00011.1 FANhyb_rscf00000153.1.g00008.1 FANhyb_rscf00000153.1.g00014.1 FANhyb_rscf00000154.1.g00009.1 FANhyb_rscf00000154.1.g00018.1 FANhyb_rscf00000154.1.g00019.1 FANhyb_rscf00000154.1.g00021.1 FANhyb_rscf00000155.1.g00002.1 FANhyb_rscf00000155.1.g00007.1 FANhyb_rscf00000155.1.g00008.1 FANhyb_rscf00000156.1.g00003.1 FANhyb_rscf00000156.1.g00010.1 FANhyb_rscf00000156.1.g00011.1 FANhyb_rscf00000156.1.g00013.1 FANhyb_rscf00000157.1.g00004.1 FANhyb_rscf00000157.1.g00009.1
FANhyb_rscf00000157.1.g00014.1 FANhyb_rscf00000158.1.g00002.1 FANhyb_rscf00000158.1.g00003.1 FANhyb_rscf00000158.1.g00005.1 FANhyb_rscf00000158.1.g00007.1 FANhyb_rscf00000159.1.g00001.1 FANhyb_rscf00000159.1.g00007.1 FANhyb_rscf00000159.1.g00012.1 FANhyb_rscf00000160.1.g00003.1 FANhyb_rscf00000160.1.g00004.1 FANhyb_rscf00000160.1.g00009.1 FANhyb_rscf00000160.1.g00012.1 FANhyb_rscf00000160.1.g00014.1 FANhyb_rscf00000161.1.g00004.1 FANhyb_rscf00000161.1.g00006.1 FANhyb_rscf00000161.1.g00013.1 FANhyb_rscf00000161.1.g00016.1 FANhyb_rscf00000162.1.g00001.1 FANhyb_rscf00000162.1.g00002.1 FANhyb_rscf00000162.1.g00003.1 FANhyb_rscf00000162.1.g00010.1 FANhyb_rscf00000162.1.g00014.1 FANhyb_rscf00000162.1.g00016.1 FANhyb_rscf00000162.1.g00018.1 FANhyb_rscf00000163.1.g00009.1
FANhyb_rscf00000163.1.g00010.1 FANhyb_rscf00000163.1.g00016.1 FANhyb_rscf00000163.1.g00017.1 FANhyb_rscf00000163.1.g00018.1 FANhyb_rscf00000163.1.g00019.1 FANhyb_rscf00000164.1.g00002.1 FANhyb_rscf00000164.1.g00005.1 FANhyb_rscf00000164.1.g00018.1 FANhyb_rscf00000164.1.g00019.1 FANhyb_rscf00000164.1.g00020.1 FANhyb_rscf00000165.1.g00005.1 FANhyb_rscf00000165.1.g00006.1 FANhyb_rscf00000165.1.g00007.1 FANhyb_rscf00000165.1.g00008.1 FANhyb_rscf00000165.1.g00011.1 FANhyb_rscf00000165.1.g00012.1 FANhyb_rscf00000165.1.g00014.1 FANhyb_rscf00000166.1.g00002.1 FANhyb_rscf00000166.1.g00005.1 FANhyb_rscf00000166.1.g00006.1 FANhyb_rscf00000166.1.g00007.1 FANhyb_rscf00000166.1.g00008.1 FANhyb_rscf00000166.1.g00009.1 FANhyb_rscf00000166.1.g00018.1 FANhyb_rscf00000166.1.g00019.1
FANhyb_rscf00000167.1.g00002.1 FANhyb_rscf00000168.1.g00001.1 FANhyb_rscf00000168.1.g00004.1 FANhyb_rscf00000168.1.g00008.1 FANhyb_rscf00000168.1.g00011.1 FANhyb_rscf00000169.1.g00004.1 FANhyb_rscf00000169.1.g00009.1 FANhyb_rscf00000169.1.g00010.1 FANhyb_rscf00000169.1.g00013.1 FANhyb_rscf00000169.1.g00014.1 FANhyb_rscf00000170.1.g00004.1 FANhyb_rscf00000170.1.g00006.1 FANhyb_rscf00000170.1.g00007.1 FANhyb_rscf00000170.1.g00009.1 FANhyb_rscf00000171.1.g00002.1 FANhyb_rscf00000171.1.g00005.1 FANhyb_rscf00000171.1.g00006.1 FANhyb_rscf00000171.1.g00007.1 FANhyb_rscf00000171.1.g00009.1 FANhyb_rscf00000172.1.g00005.1 FANhyb_rscf00000172.1.g00010.1 FANhyb_rscf00000172.1.g00013.1 FANhyb_rscf00000172.1.g00016.1 FANhyb_rscf00000173.1.g00001.1 FANhyb_rscf00000173.1.g00017.1
FANhyb_rscf00000174.1.g00004.1 FANhyb_rscf00000174.1.g00006.1 FANhyb_rscf00000174.1.g00013.1 FANhyb_rscf00000175.1.g00003.1 FANhyb_rscf00000175.1.g00004.1 FANhyb_rscf00000175.1.g00005.1 FANhyb_rscf00000175.1.g00008.1 FANhyb_rscf00000175.1.g00009.1 FANhyb_rscf00000175.1.g00013.1 FANhyb_rscf00000176.1.g00003.1 FANhyb_rscf00000176.1.g00004.1 FANhyb_rscf00000176.1.g00009.1 FANhyb_rscf00000176.1.g00011.1 FANhyb_rscf00000177.1.g00001.1 FANhyb_rscf00000177.1.g00002.1 FANhyb_rscf00000177.1.g00004.1 FANhyb_rscf00000177.1.g00005.1 FANhyb_rscf00000177.1.g00009.1 FANhyb_rscf00000177.1.g00016.1 FANhyb_rscf00000178.1.g00003.1 FANhyb_rscf00000178.1.g00004.1 FANhyb_rscf00000178.1.g00006.1 FANhyb_rscf00000178.1.g00007.1 FANhyb_rscf00000178.1.g00008.1 FANhyb_rscf00000178.1.g00010.1
FANhyb_rscf00000178.1.g00012.1 FANhyb_rscf00000178.1.g00014.1 FANhyb_rscf00000179.1.g00005.1 FANhyb_rscf00000179.1.g00006.1 FANhyb_rscf00000180.1.g00006.1 FANhyb_rscf00000180.1.g00007.1 FANhyb_rscf00000180.1.g00013.1 FANhyb_rscf00000180.1.g00014.1 FANhyb_rscf00000181.1.g00001.1 FANhyb_rscf00000181.1.g00002.1 FANhyb_rscf00000181.1.g00003.1 FANhyb_rscf00000181.1.g00011.1 FANhyb_rscf00000182.1.g00007.1 FANhyb_rscf00000182.1.g00008.1 FANhyb_rscf00000183.1.g00012.1 FANhyb_rscf00000184.1.g00009.1 FANhyb_rscf00000184.1.g00012.1 FANhyb_rscf00000184.1.g00013.1 FANhyb_rscf00000185.1.g00002.1 FANhyb_rscf00000185.1.g00004.1 FANhyb_rscf00000185.1.g00010.1 FANhyb_rscf00000185.1.g00011.1 FANhyb_rscf00000185.1.g00013.1 FANhyb_rscf00000186.1.g00004.1 FANhyb_rscf00000186.1.g00007.1
FANhyb_rscf00000186.1.g00009.1 FANhyb_rscf00000186.1.g00010.1 FANhyb_rscf00000186.1.g00011.1 FANhyb_rscf00000187.1.g00003.1 FANhyb_rscf00000187.1.g00004.1 FANhyb_rscf00000187.1.g00020.1 FANhyb_rscf00000188.1.g00011.1 FANhyb_rscf00000189.1.g00001.1 FANhyb_rscf00000189.1.g00012.1 FANhyb_rscf00000190.1.g00001.1 FANhyb_rscf00000190.1.g00007.1 FANhyb_rscf00000190.1.g00008.1 FANhyb_rscf00000191.1.g00015.1 FANhyb_rscf00000192.1.g00005.1 FANhyb_rscf00000192.1.g00007.1 FANhyb_rscf00000192.1.g00009.1 FANhyb_rscf00000192.1.g00013.1 FANhyb_rscf00000192.1.g00015.1 FANhyb_rscf00000193.1.g00014.1 FANhyb_rscf00000194.1.g00008.1 FANhyb_rscf00000194.1.g00009.1 FANhyb_rscf00000194.1.g00016.1 FANhyb_rscf00000195.1.g00004.1 FANhyb_rscf00000195.1.g00009.1 FANhyb_rscf00000195.1.g00016.1
FANhyb_rscf00000196.1.g00001.1 FANhyb_rscf00000196.1.g00002.1 FANhyb_rscf00000196.1.g00011.1 FANhyb_rscf00000196.1.g00012.1 FANhyb_rscf00000196.1.g00014.1 FANhyb_rscf00000198.1.g00007.1 FANhyb_rscf00000198.1.g00009.1 FANhyb_rscf00000199.1.g00005.1 FANhyb_rscf00000199.1.g00006.1 FANhyb_rscf00000199.1.g00013.1 FANhyb_rscf00000199.1.g00014.1 FANhyb_rscf00000200.1.g00003.1 FANhyb_rscf00000200.1.g00005.1 FANhyb_rscf00000200.1.g00011.1 FANhyb_rscf00000200.1.g00012.1 FANhyb_rscf00000200.1.g00015.1 FANhyb_rscf00000200.1.g00017.1 FANhyb_rscf00000201.1.g00004.1 FANhyb_rscf00000201.1.g00006.1 FANhyb_rscf00000201.1.g00011.1 FANhyb_rscf00000201.1.g00013.1 FANhyb_rscf00000201.1.g00016.1 FANhyb_rscf00000202.1.g00002.1 FANhyb_rscf00000202.1.g00006.1 FANhyb_rscf00000202.1.g00008.1
FANhyb_rscf00000202.1.g00013.1 FANhyb_rscf00000203.1.g00006.1 FANhyb_rscf00000203.1.g00008.1 FANhyb_rscf00000203.1.g00011.1 FANhyb_rscf00000204.1.g00002.1 FANhyb_rscf00000204.1.g00007.1 FANhyb_rscf00000204.1.g00009.1 FANhyb_rscf00000206.1.g00005.1 FANhyb_rscf00000206.1.g00015.1 FANhyb_rscf00000206.1.g00017.1 FANhyb_rscf00000207.1.g00009.1 FANhyb_rscf00000207.1.g00012.1 FANhyb_rscf00000207.1.g00016.1 FANhyb_rscf00000209.1.g00005.1 FANhyb_rscf00000209.1.g00009.1 FANhyb_rscf00000209.1.g00013.1 FANhyb_rscf00000209.1.g00014.1 FANhyb_rscf00000210.1.g00001.1 FANhyb_rscf00000210.1.g00002.1 FANhyb_rscf00000210.1.g00004.1 FANhyb_rscf00000210.1.g00009.1 FANhyb_rscf00000210.1.g00010.1 FANhyb_rscf00000210.1.g00011.1 FANhyb_rscf00000210.1.g00012.1 FANhyb_rscf00000210.1.g00015.1
FANhyb_rscf00000210.1.g00016.1 FANhyb_rscf00000211.1.g00005.1 FANhyb_rscf00000211.1.g00008.1 FANhyb_rscf00000211.1.g00009.1 FANhyb_rscf00000212.1.g00004.1 FANhyb_rscf00000212.1.g00008.1 FANhyb_rscf00000212.1.g00009.1 FANhyb_rscf00000212.1.g00013.1 FANhyb_rscf00000212.1.g00019.1 FANhyb_rscf00000212.1.g00021.1 FANhyb_rscf00000212.1.g00022.1 FANhyb_rscf00000213.1.g00003.1 FANhyb_rscf00000213.1.g00006.1 FANhyb_rscf00000213.1.g00007.1 FANhyb_rscf00000213.1.g00008.1 FANhyb_rscf00000213.1.g00009.1 FANhyb_rscf00000214.1.g00004.1 FANhyb_rscf00000214.1.g00006.1 FANhyb_rscf00000214.1.g00010.1 FANhyb_rscf00000214.1.g00012.1 FANhyb_rscf00000214.1.g00016.1 FANhyb_rscf00000215.1.g00001.1 FANhyb_rscf00000215.1.g00002.1 FANhyb_rscf00000215.1.g00005.1 FANhyb_rscf00000215.1.g00013.1
FANhyb_rscf00000215.1.g00015.1 FANhyb_rscf00000215.1.g00019.1 FANhyb_rscf00000216.1.g00012.1 FANhyb_rscf00000216.1.g00015.1 FANhyb_rscf00000217.1.g00003.1 FANhyb_rscf00000217.1.g00004.1 FANhyb_rscf00000217.1.g00005.1 FANhyb_rscf00000217.1.g00006.1 FANhyb_rscf00000217.1.g00009.1 FANhyb_rscf00000218.1.g00004.1 FANhyb_rscf00000219.1.g00007.1 FANhyb_rscf00000219.1.g00011.1 FANhyb_rscf00000219.1.g00015.1 FANhyb_rscf00000220.1.g00009.1 FANhyb_rscf00000220.1.g00012.1 FANhyb_rscf00000221.1.g00013.1 FANhyb_rscf00000222.1.g00009.1 FANhyb_rscf00000222.1.g00012.1 FANhyb_rscf00000222.1.g00015.1 FANhyb_rscf00000222.1.g00016.1 FANhyb_rscf00000222.1.g00017.1 FANhyb_rscf00000223.1.g00003.1 FANhyb_rscf00000223.1.g00004.1 FANhyb_rscf00000223.1.g00006.1 FANhyb_rscf00000223.1.g00012.1
FANhyb_rscf00000224.1.g00003.1 FANhyb_rscf00000224.1.g00004.1 FANhyb_rscf00000224.1.g00005.1 FANhyb_rscf00000224.1.g00008.1 FANhyb_rscf00000224.1.g00010.1 FANhyb_rscf00000224.1.g00017.1 FANhyb_rscf00000224.1.g00018.1 FANhyb_rscf00000225.1.g00009.1 FANhyb_rscf00000226.1.g00003.1 FANhyb_rscf00000226.1.g00005.1 FANhyb_rscf00000227.1.g00004.1 FANhyb_rscf00000227.1.g00007.1 FANhyb_rscf00000227.1.g00012.1 FANhyb_rscf00000228.1.g00001.1 FANhyb_rscf00000228.1.g00002.1 FANhyb_rscf00000228.1.g00004.1 FANhyb_rscf00000229.1.g00013.1 FANhyb_rscf00000230.1.g00001.1 FANhyb_rscf00000230.1.g00003.1 FANhyb_rscf00000230.1.g00005.1 FANhyb_rscf00000230.1.g00007.1 FANhyb_rscf00000230.1.g00013.1 FANhyb_rscf00000230.1.g00014.1 FANhyb_rscf00000230.1.g00016.1 FANhyb_rscf00000231.1.g00006.1
FANhyb_rscf00000231.1.g00010.1 FANhyb_rscf00000231.1.g00011.1 FANhyb_rscf00000232.1.g00002.1 FANhyb_rscf00000232.1.g00008.1 FANhyb_rscf00000233.1.g00003.1 FANhyb_rscf00000233.1.g00006.1 FANhyb_rscf00000234.1.g00003.1 FANhyb_rscf00000234.1.g00005.1 FANhyb_rscf00000234.1.g00006.1 FANhyb_rscf00000234.1.g00010.1 FANhyb_rscf00000234.1.g00011.1 FANhyb_rscf00000234.1.g00012.1 FANhyb_rscf00000235.1.g00003.1 FANhyb_rscf00000235.1.g00007.1 FANhyb_rscf00000235.1.g00011.1 FANhyb_rscf00000235.1.g00014.1 FANhyb_rscf00000235.1.g00016.1 FANhyb_rscf00000237.1.g00001.1 FANhyb_rscf00000237.1.g00002.1 FANhyb_rscf00000237.1.g00007.1 FANhyb_rscf00000237.1.g00017.1 FANhyb_rscf00000238.1.g00005.1 FANhyb_rscf00000238.1.g00007.1 FANhyb_rscf00000238.1.g00008.1 FANhyb_rscf00000239.1.g00005.1
FANhyb_rscf00000239.1.g00013.1 FANhyb_rscf00000240.1.g00002.1 FANhyb_rscf00000240.1.g00007.1 FANhyb_rscf00000240.1.g00009.1 FANhyb_rscf00000241.1.g00002.1 FANhyb_rscf00000241.1.g00003.1 FANhyb_rscf00000241.1.g00014.1 FANhyb_rscf00000242.1.g00001.1 FANhyb_rscf00000242.1.g00003.1 FANhyb_rscf00000242.1.g00004.1 FANhyb_rscf00000242.1.g00005.1 FANhyb_rscf00000243.1.g00001.1 FANhyb_rscf00000243.1.g00002.1 FANhyb_rscf00000243.1.g00006.1 FANhyb_rscf00000244.1.g00008.1 FANhyb_rscf00000244.1.g00009.1 FANhyb_rscf00000244.1.g00010.1 FANhyb_rscf00000244.1.g00011.1 FANhyb_rscf00000244.1.g00012.1 FANhyb_rscf00000245.1.g00005.1 FANhyb_rscf00000245.1.g00010.1 FANhyb_rscf00000245.1.g00012.1 FANhyb_rscf00000246.1.g00010.1 FANhyb_rscf00000247.1.g00005.1 FANhyb_rscf00000247.1.g00007.1
FANhyb_rscf00000247.1.g00010.1 FANhyb_rscf00000248.1.g00004.1 FANhyb_rscf00000248.1.g00005.1 FANhyb_rscf00000248.1.g00006.1 FANhyb_rscf00000248.1.g00011.1 FANhyb_rscf00000249.1.g00001.1 FANhyb_rscf00000249.1.g00005.1 FANhyb_rscf00000250.1.g00001.1 FANhyb_rscf00000250.1.g00010.1 FANhyb_rscf00000251.1.g00007.1 FANhyb_rscf00000251.1.g00009.1 FANhyb_rscf00000251.1.g00010.1 FANhyb_rscf00000252.1.g00006.1 FANhyb_rscf00000252.1.g00009.1 FANhyb_rscf00000252.1.g00010.1 FANhyb_rscf00000252.1.g00012.1 FANhyb_rscf00000253.1.g00007.1 FANhyb_rscf00000253.1.g00008.1 FANhyb_rscf00000253.1.g00013.1 FANhyb_rscf00000254.1.g00002.1 FANhyb_rscf00000254.1.g00003.1 FANhyb_rscf00000254.1.g00004.1 FANhyb_rscf00000254.1.g00010.1 FANhyb_rscf00000254.1.g00012.1 FANhyb_rscf00000257.1.g00006.1
FANhyb_rscf00000257.1.g00007.1 FANhyb_rscf00000257.1.g00008.1 FANhyb_rscf00000257.1.g00009.1 FANhyb_rscf00000258.1.g00004.1 FANhyb_rscf00000258.1.g00006.1 FANhyb_rscf00000258.1.g00008.1 FANhyb_rscf00000258.1.g00011.1 FANhyb_rscf00000259.1.g00003.1 FANhyb_rscf00000259.1.g00005.1 FANhyb_rscf00000259.1.g00008.1 FANhyb_rscf00000259.1.g00009.1 FANhyb_rscf00000259.1.g00011.1 FANhyb_rscf00000260.1.g00002.1 FANhyb_rscf00000260.1.g00003.1 FANhyb_rscf00000260.1.g00005.1 FANhyb_rscf00000261.1.g00004.1 FANhyb_rscf00000261.1.g00011.1 FANhyb_rscf00000261.1.g00012.1 FANhyb_rscf00000262.1.g00002.1 FANhyb_rscf00000262.1.g00012.1 FANhyb_rscf00000263.1.g00004.1 FANhyb_rscf00000263.1.g00006.1 FANhyb_rscf00000264.1.g00004.1 FANhyb_rscf00000264.1.g00005.1 FANhyb_rscf00000264.1.g00009.1
FANhyb_rscf00000264.1.g00014.1 FANhyb_rscf00000265.1.g00009.1 FANhyb_rscf00000266.1.g00001.1 FANhyb_rscf00000266.1.g00005.1 FANhyb_rscf00000266.1.g00008.1 FANhyb_rscf00000266.1.g00012.1 FANhyb_rscf00000267.1.g00005.1 FANhyb_rscf00000267.1.g00009.1 FANhyb_rscf00000267.1.g00012.1 FANhyb_rscf00000268.1.g00002.1 FANhyb_rscf00000268.1.g00011.1 FANhyb_rscf00000269.1.g00007.1 FANhyb_rscf00000269.1.g00008.1 FANhyb_rscf00000269.1.g00009.1 FANhyb_rscf00000270.1.g00005.1 FANhyb_rscf00000270.1.g00006.1 FANhyb_rscf00000270.1.g00009.1 FANhyb_rscf00000270.1.g00010.1 FANhyb_rscf00000270.1.g00015.1 FANhyb_rscf00000271.1.g00002.1 FANhyb_rscf00000271.1.g00005.1 FANhyb_rscf00000271.1.g00006.1 FANhyb_rscf00000271.1.g00008.1 FANhyb_rscf00000272.1.g00003.1 FANhyb_rscf00000272.1.g00006.1
FANhyb_rscf00000273.1.g00002.1 FANhyb_rscf00000273.1.g00005.1 FANhyb_rscf00000273.1.g00007.1 FANhyb_rscf00000274.1.g00001.1 FANhyb_rscf00000274.1.g00008.1 FANhyb_rscf00000274.1.g00013.1 FANhyb_rscf00000274.1.g00014.1 FANhyb_rscf00000275.1.g00001.1 FANhyb_rscf00000275.1.g00004.1 FANhyb_rscf00000276.1.g00006.1 FANhyb_rscf00000277.1.g00002.1 FANhyb_rscf00000277.1.g00003.1 FANhyb_rscf00000277.1.g00009.1 FANhyb_rscf00000277.1.g00010.1 FANhyb_rscf00000277.1.g00012.1 FANhyb_rscf00000278.1.g00003.1 FANhyb_rscf00000278.1.g00004.1 FANhyb_rscf00000278.1.g00007.1 FANhyb_rscf00000278.1.g00008.1 FANhyb_rscf00000279.1.g00002.1 FANhyb_rscf00000279.1.g00008.1 FANhyb_rscf00000279.1.g00011.1 FANhyb_rscf00000279.1.g00012.1 FANhyb_rscf00000280.1.g00006.1 FANhyb_rscf00000280.1.g00009.1
FANhyb_rscf00000280.1.g00010.1 FANhyb_rscf00000281.1.g00001.1 FANhyb_rscf00000281.1.g00008.1 FANhyb_rscf00000282.1.g00001.1 FANhyb_rscf00000282.1.g00003.1 FANhyb_rscf00000282.1.g00011.1 FANhyb_rscf00000283.1.g00002.1 FANhyb_rscf00000283.1.g00011.1 FANhyb_rscf00000283.1.g00012.1 FANhyb_rscf00000284.1.g00002.1 FANhyb_rscf00000285.1.g00002.1 FANhyb_rscf00000285.1.g00005.1 FANhyb_rscf00000285.1.g00008.1 FANhyb_rscf00000285.1.g00009.1 FANhyb_rscf00000286.1.g00006.1 FANhyb_rscf00000287.1.g00009.1 FANhyb_rscf00000288.1.g00001.1 FANhyb_rscf00000288.1.g00007.1 FANhyb_rscf00000289.1.g00001.1 FANhyb_rscf00000289.1.g00004.1 FANhyb_rscf00000289.1.g00005.1 FANhyb_rscf00000289.1.g00009.1 FANhyb_rscf00000291.1.g00001.1 FANhyb_rscf00000291.1.g00009.1 FANhyb_rscf00000292.1.g00009.1
FANhyb_rscf00000292.1.g00012.1 FANhyb_rscf00000292.1.g00015.1 FANhyb_rscf00000293.1.g00004.1 FANhyb_rscf00000293.1.g00006.1 FANhyb_rscf00000294.1.g00002.1 FANhyb_rscf00000294.1.g00007.1 FANhyb_rscf00000294.1.g00008.1 FANhyb_rscf00000294.1.g00009.1 FANhyb_rscf00000295.1.g00001.1 FANhyb_rscf00000296.1.g00002.1 FANhyb_rscf00000296.1.g00004.1 FANhyb_rscf00000296.1.g00007.1 FANhyb_rscf00000296.1.g00008.1 FANhyb_rscf00000296.1.g00012.1 FANhyb_rscf00000297.1.g00003.1 FANhyb_rscf00000297.1.g00007.1 FANhyb_rscf00000298.1.g00002.1 FANhyb_rscf00000298.1.g00003.1 FANhyb_rscf00000300.1.g00002.1 FANhyb_rscf00000300.1.g00003.1 FANhyb_rscf00000300.1.g00006.1 FANhyb_rscf00000300.1.g00008.1 FANhyb_rscf00000300.1.g00014.1 FANhyb_rscf00000300.1.g00016.1 FANhyb_rscf00000301.1.g00003.1
FANhyb_rscf00000301.1.g00004.1 FANhyb_rscf00000301.1.g00005.1 FANhyb_rscf00000301.1.g00011.1 FANhyb_rscf00000301.1.g00012.1 FANhyb_rscf00000302.1.g00001.1 FANhyb_rscf00000302.1.g00002.1 FANhyb_rscf00000302.1.g00007.1 FANhyb_rscf00000303.1.g00001.1 FANhyb_rscf00000303.1.g00002.1 FANhyb_rscf00000303.1.g00007.1 FANhyb_rscf00000303.1.g00012.1 FANhyb_rscf00000303.1.g00014.1 FANhyb_rscf00000304.1.g00001.1 FANhyb_rscf00000304.1.g00005.1 FANhyb_rscf00000305.1.g00001.1 FANhyb_rscf00000305.1.g00005.1 FANhyb_rscf00000305.1.g00007.1 FANhyb_rscf00000305.1.g00010.1 FANhyb_rscf00000306.1.g00004.1 FANhyb_rscf00000306.1.g00005.1 FANhyb_rscf00000306.1.g00006.1 FANhyb_rscf00000306.1.g00011.1 FANhyb_rscf00000306.1.g00014.1 FANhyb_rscf00000307.1.g00004.1 FANhyb_rscf00000307.1.g00011.1
FANhyb_rscf00000308.1.g00002.1 FANhyb_rscf00000308.1.g00008.1 FANhyb_rscf00000309.1.g00005.1 FANhyb_rscf00000309.1.g00007.1 FANhyb_rscf00000310.1.g00005.1 FANhyb_rscf00000311.1.g00002.1 FANhyb_rscf00000311.1.g00007.1 FANhyb_rscf00000311.1.g00008.1 FANhyb_rscf00000311.1.g00010.1 FANhyb_rscf00000313.1.g00006.1 FANhyb_rscf00000313.1.g00007.1 FANhyb_rscf00000313.1.g00008.1 FANhyb_rscf00000313.1.g00009.1 FANhyb_rscf00000313.1.g00013.1 FANhyb_rscf00000314.1.g00002.1 FANhyb_rscf00000314.1.g00007.1 FANhyb_rscf00000314.1.g00008.1 FANhyb_rscf00000314.1.g00011.1 FANhyb_rscf00000314.1.g00012.1 FANhyb_rscf00000314.1.g00015.1 FANhyb_rscf00000314.1.g00016.1 FANhyb_rscf00000315.1.g00005.1 FANhyb_rscf00000315.1.g00006.1 FANhyb_rscf00000315.1.g00008.1 FANhyb_rscf00000316.1.g00005.1
FANhyb_rscf00000316.1.g00006.1 FANhyb_rscf00000317.1.g00001.1 FANhyb_rscf00000317.1.g00007.1 FANhyb_rscf00000318.1.g00002.1 FANhyb_rscf00000318.1.g00008.1 FANhyb_rscf00000319.1.g00005.1 FANhyb_rscf00000319.1.g00010.1 FANhyb_rscf00000320.1.g00005.1 FANhyb_rscf00000320.1.g00011.1 FANhyb_rscf00000321.1.g00007.1 FANhyb_rscf00000322.1.g00001.1 FANhyb_rscf00000322.1.g00002.1 FANhyb_rscf00000323.1.g00008.1 FANhyb_rscf00000323.1.g00009.1 FANhyb_rscf00000323.1.g00013.1 FANhyb_rscf00000323.1.g00014.1 FANhyb_rscf00000324.1.g00005.1 FANhyb_rscf00000324.1.g00008.1 FANhyb_rscf00000324.1.g00009.1 FANhyb_rscf00000324.1.g00010.1 FANhyb_rscf00000324.1.g00011.1 FANhyb_rscf00000325.1.g00001.1 FANhyb_rscf00000325.1.g00006.1 FANhyb_rscf00000326.1.g00001.1 FANhyb_rscf00000326.1.g00003.1
FANhyb_rscf00000326.1.g00004.1 FANhyb_rscf00000326.1.g00010.1 FANhyb_rscf00000327.1.g00005.1 FANhyb_rscf00000327.1.g00008.1 FANhyb_rscf00000327.1.g00009.1 FANhyb_rscf00000327.1.g00010.1 FANhyb_rscf00000328.1.g00002.1 FANhyb_rscf00000329.1.g00002.1 FANhyb_rscf00000329.1.g00003.1 FANhyb_rscf00000329.1.g00005.1 FANhyb_rscf00000329.1.g00007.1 FANhyb_rscf00000329.1.g00008.1 FANhyb_rscf00000329.1.g00009.1 FANhyb_rscf00000329.1.g00019.1 FANhyb_rscf00000329.1.g00021.1 FANhyb_rscf00000330.1.g00008.1 FANhyb_rscf00000331.1.g00008.1 FANhyb_rscf00000333.1.g00005.1 FANhyb_rscf00000333.1.g00006.1 FANhyb_rscf00000333.1.g00009.1 FANhyb_rscf00000334.1.g00001.1 FANhyb_rscf00000334.1.g00004.1 FANhyb_rscf00000335.1.g00016.1 FANhyb_rscf00000336.1.g00001.1 FANhyb_rscf00000337.1.g00002.1
FANhyb_rscf00000337.1.g00004.1 FANhyb_rscf00000337.1.g00006.1 FANhyb_rscf00000337.1.g00007.1 FANhyb_rscf00000337.1.g00008.1 FANhyb_rscf00000337.1.g00009.1 FANhyb_rscf00000337.1.g00010.1 FANhyb_rscf00000338.1.g00009.1 FANhyb_rscf00000339.1.g00003.1 FANhyb_rscf00000339.1.g00005.1 FANhyb_rscf00000339.1.g00006.1 FANhyb_rscf00000340.1.g00006.1 FANhyb_rscf00000340.1.g00008.1 FANhyb_rscf00000341.1.g00008.1 FANhyb_rscf00000342.1.g00007.1 FANhyb_rscf00000342.1.g00009.1 FANhyb_rscf00000343.1.g00010.1 FANhyb_rscf00000343.1.g00011.1 FANhyb_rscf00000344.1.g00007.1 FANhyb_rscf00000344.1.g00010.1 FANhyb_rscf00000345.1.g00011.1 FANhyb_rscf00000345.1.g00012.1 FANhyb_rscf00000346.1.g00009.1 FANhyb_rscf00000346.1.g00010.1 FANhyb_rscf00000347.1.g00004.1 FANhyb_rscf00000347.1.g00006.1
FANhyb_rscf00000347.1.g00008.1 FANhyb_rscf00000348.1.g00002.1 FANhyb_rscf00000348.1.g00004.1 FANhyb_rscf00000348.1.g00010.1 FANhyb_rscf00000349.1.g00003.1 FANhyb_rscf00000350.1.g00003.1 FANhyb_rscf00000350.1.g00004.1 FANhyb_rscf00000351.1.g00005.1 FANhyb_rscf00000351.1.g00008.1 FANhyb_rscf00000352.1.g00005.1 FANhyb_rscf00000352.1.g00008.1 FANhyb_rscf00000352.1.g00009.1 FANhyb_rscf00000353.1.g00007.1 FANhyb_rscf00000354.1.g00007.1 FANhyb_rscf00000354.1.g00009.1 FANhyb_rscf00000355.1.g00003.1 FANhyb_rscf00000355.1.g00006.1 FANhyb_rscf00000356.1.g00003.1 FANhyb_rscf00000356.1.g00004.1 FANhyb_rscf00000356.1.g00005.1 FANhyb_rscf00000356.1.g00012.1 FANhyb_rscf00000356.1.g00013.1 FANhyb_rscf00000356.1.g00014.1 FANhyb_rscf00000356.1.g00015.1 FANhyb_rscf00000357.1.g00001.1
FANhyb_rscf00000357.1.g00003.1 FANhyb_rscf00000357.1.g00008.1 FANhyb_rscf00000357.1.g00011.1 FANhyb_rscf00000358.1.g00001.1 FANhyb_rscf00000358.1.g00004.1 FANhyb_rscf00000358.1.g00011.1 FANhyb_rscf00000359.1.g00003.1 FANhyb_rscf00000359.1.g00012.1 FANhyb_rscf00000360.1.g00004.1 FANhyb_rscf00000360.1.g00005.1 FANhyb_rscf00000361.1.g00004.1 FANhyb_rscf00000361.1.g00006.1 FANhyb_rscf00000361.1.g00007.1 FANhyb_rscf00000361.1.g00008.1 FANhyb_rscf00000361.1.g00009.1 FANhyb_rscf00000362.1.g00007.1 FANhyb_rscf00000363.1.g00011.1 FANhyb_rscf00000364.1.g00003.1 FANhyb_rscf00000364.1.g00008.1 FANhyb_rscf00000365.1.g00001.1 FANhyb_rscf00000365.1.g00005.1 FANhyb_rscf00000366.1.g00002.1 FANhyb_rscf00000366.1.g00003.1 FANhyb_rscf00000367.1.g00001.1 FANhyb_rscf00000367.1.g00005.1
FANhyb_rscf00000367.1.g00007.1 FANhyb_rscf00000368.1.g00003.1 FANhyb_rscf00000368.1.g00004.1 FANhyb_rscf00000369.1.g00004.1 FANhyb_rscf00000370.1.g00001.1 FANhyb_rscf00000370.1.g00007.1 FANhyb_rscf00000370.1.g00009.1 FANhyb_rscf00000371.1.g00001.1 FANhyb_rscf00000371.1.g00002.1 FANhyb_rscf00000373.1.g00001.1 FANhyb_rscf00000373.1.g00006.1 FANhyb_rscf00000374.1.g00004.1 FANhyb_rscf00000374.1.g00007.1 FANhyb_rscf00000375.1.g00003.1 FANhyb_rscf00000376.1.g00002.1 FANhyb_rscf00000376.1.g00005.1 FANhyb_rscf00000376.1.g00006.1 FANhyb_rscf00000377.1.g00001.1 FANhyb_rscf00000377.1.g00002.1 FANhyb_rscf00000377.1.g00009.1 FANhyb_rscf00000378.1.g00002.1 FANhyb_rscf00000378.1.g00007.1 FANhyb_rscf00000379.1.g00001.1 FANhyb_rscf00000379.1.g00008.1 FANhyb_rscf00000380.1.g00005.1
